Organism: Terrisporobacter hibernicus MCA3, genome GCF_020809405.1 (Clostridia); 5 of 8 orthologous groups of one pathway present.

- PlsC, 1-acyl-sn-glycerol-3-phosphate acyltransferase (COG0204; EC 2.3.1.51): JW646_RS17485 (WP_148556640.1, 246 aa), JW646_RS18815 (WP_228415997.1, 198 aa)
  a 1-acyl-sn-glycero-3-phosphate + an acyl-CoA = a 1,2-diacyl-sn-glycero-3-phosphate + CoA
- CdsA, CDP-diglyceride synthetase (COG0575; EC 2.7.7.41): JW646_RS02520 (WP_074918097.1, 259 aa)
  a 1,2-diacyl-sn-glycero-3-phosphate + CTP + H(+) = a CDP-1,2-diacyl-sn-glycerol + diphosphate
- Cls, Phosphatidylserine/phosphatidylglycerophosphate/cardiolipin synthase (COG1502; EC 2.7.8.8): JW646_RS00955 (WP_228416248.1, 511 aa), JW646_RS02290 (WP_228416435.1, 393 aa), JW646_RS10230 (WP_228417356.1, 492 aa), JW646_RS11345 (WP_228415232.1, 509 aa)
  a CDP-1,2-diacyl-sn-glycerol + L-serine = a 1,2-diacyl-sn-glycero-3-phospho-L-serine + CMP + H(+)
- PgsA, Phosphatidylglycerophosphate synthase (COG0558; EC 2.7.8.5): JW646_RS04340 (WP_228416723.1, 244 aa), JW646_RS06390 (WP_228416964.1, 186 aa), JW646_RS15250 (WP_074915601.1, 180 aa)
  a CDP-1,2-diacyl-sn-glycerol + sn-glycerol 3-phosphate = a 1,2-diacyl-sn-glycero-3-phospho-(1'-sn-glycero-3'-phosphate) + CMP + H(+)
- PgpB, Membrane-associated phospholipid phosphatase (COG0671; EC 3.1.3.27): JW646_RS04005 (WP_228416675.1, 306 aa)
  a 1,2-diacyl-sn-glycero-3-phospho-(1'-sn-glycero-3'-phosphate) + H2O = a 1,2-diacyl-sn-glycero-3-phospho-(1'-sn-glycerol) + phosphate
Not found in this genome: PlsB (COG2937), Psd (COG0688), PgpA (COG1267)

Pathway or system: Phospholipid biosynthesis.
